Malonyl-CoA biosynthesis in Paracoccus alkanivorans

Class: Lipid metabolism. Proteins placed by automatic annotation (unreviewed entries).

Sub-pathway: malonyl-CoA from acetyl-CoA
Step 1 of 1: biotin carboxylase (EC 6.3.4.14). Genes: accC (C9E81_09050, A0A3M0MC77)
  N(6)-biotinyl-L-lysyl-[protein] + hydrogencarbonate + ATP = N(6)-carboxybiotinyl-L-lysyl-[protein] + ADP + phosphate + H(+) [RHEA:13501]
Step 1 of 1: acetyl-CoA carboxytransferase (EC 2.1.3.15). Genes: accA (C9E81_14085, A0A3M0MAG5), accD (C9E81_03135, A0A3M0MJ00)
  N(6)-carboxybiotinyl-L-lysyl-[protein] + acetyl-CoA = N(6)-biotinyl-L-lysyl-[protein] + malonyl-CoA [RHEA:54728]

Not placed at a step:
Other members. Genes: C9E81_02200 (A0A3M0MKI9)
